MapMan bin: Protein translocation > chloroplast > thylakoid membrane SRP insertion system
Species: Sorghum bicolor
Database: MapMan bin assignment (PLAZA 5.0)
Identifier: 23.1.7
Parent bin: Protein translocation > chloroplast
Child terms with annotated genes: Protein translocation > chloroplast > thylakoid membrane SRP insertion system > TIC-to-SRP handover factor (LTD) (1); Protein translocation > chloroplast > thylakoid membrane SRP insertion system > stromal sorting factor (STIC2) (1); Protein translocation > chloroplast > thylakoid membrane SRP insertion system > SRP43-SRP54 transit complex (3); Protein translocation > chloroplast > thylakoid membrane SRP insertion system > SRP receptor protein (cpFtsY) (1); Protein translocation > chloroplast > thylakoid membrane SRP insertion system > membrane insertase (ALB3/ALB4) (2)

Protein translocation > chloroplast > thylakoid membrane SRP insertion system > TIC-to-SRP handover factor (LTD) (1):
LOC8080135

Protein translocation > chloroplast > thylakoid membrane SRP insertion system > stromal sorting factor (STIC2) (1):
LOC8077624

Protein translocation > chloroplast > thylakoid membrane SRP insertion system > SRP43-SRP54 transit complex (3):
LOC8079832, LOC8058550, LOC8057424

Protein translocation > chloroplast > thylakoid membrane SRP insertion system > SRP receptor protein (cpFtsY) (1):
LOC8074093

Protein translocation > chloroplast > thylakoid membrane SRP insertion system > membrane insertase (ALB3/ALB4) (2):
LOC110433977, LOC8080158
